Pathway: Chlorocyclohexane and chlorobenzene degradation - Nocardioides rotundus
KEGG pathway nro00361
Organism: Nocardioides rotundus (Prokaryotes > Bacteria > Actinomycetota > Nocardioides)
The steps and any description are KEGG's general ones. This genome's genes are matched to them by orthology.
Only part of this genome's gene assignments is listed here.
Class: Metabolism > Xenobiotics biodegradation and metabolism

## Reactions
  2-Chloromaleylacetate => 2-Maleylacetate. 2-Chloromaleylacetate + NADH <=> 2-Maleylacetate + NAD+ + Cl- (R05355, EC 1.3.1.32). Catalysed by maleylacetate reductase: K8W59_17645.
  Benzene-1,2,4-triol => 2-Maleylacetate. Benzene-1,2,4-triol + Oxygen <=> 2-Maleylacetate (R03891, EC 1.13.11.37). Catalysed by hydroxyquinol 1,2-dioxygenase: K8W59_17640.
  2,5-Dichloro-4-oxohex-2-enedioate => 2-Chloro-3-oxoadipate. 2,5-Dichloro-4-oxohex-2-enedioate + 2 NADH + 2 H+ <=> 2-Chloro-3-oxoadipate + Hydrochloric acid + 2 NAD+ (R06848, EC 1.3.1.32). Catalysed by maleylacetate reductase: K8W59_17645.
  Chloroacetic acid => Glycolate. Chloroacetic acid + H2O <=> Glycolate + Hydrochloric acid (R05287, EC 3.8.1.2). Catalysed by 2-haloacid dehalogenase: K8W59_02805.
  2,4-Dichlorophenol => 3,5-Dichlorocatechol. 2,4-Dichlorophenol + Oxygen + NADPH + H+ <=> 3,5-Dichlorocatechol + NADP+ + H2O (R03997, EC 1.14.13.20). Catalysed by 2,4-dichlorophenol 6-monooxygenase: K8W59_17650, K8W59_18520.
  4-Chlorophenol => 4-Chlorocatechol. 4-Chlorophenol + Oxygen + NADPH + H+ <=> 4-Chlorocatechol + NADP+ + H2O (R05441, EC 1.14.13.20). Catalysed by 2,4-dichlorophenol 6-monooxygenase: K8W59_17650, K8W59_18520.
  4-Chlorocatechol => 3-Chloro-cis,cis-muconate. 4-Chlorocatechol + Oxygen <=> 3-Chloro-cis,cis-muconate (R04258, EC 1.13.11.1). Catalysed by catechol 1,2-dioxygenase: catA (K8W59_01915).
  Tetrachlorocatechol => Tetrachloro-cis,cis-muconate. Tetrachlorocatechol + Oxygen <=> Tetrachloro-cis,cis-muconate (R09134, EC 1.13.11.1). Catalysed by catechol 1,2-dioxygenase: catA.
  2,3,5-Trichloromaleylacetate => 2,4-Dichloro-3-oxoadipate. 2,3,5-Trichloromaleylacetate + 2 NADH + 2 H+ <=> 2,4-Dichloro-3-oxoadipate + 2 NAD+ + Hydrochloric acid (R09137, EC 1.3.1.32). Catalysed by maleylacetate reductase: K8W59_17645.
  2,3,5-Trichloromaleylacetate => 2,4-Dichloro-3-oxoadipate. 2,3,5-Trichloromaleylacetate + 2 NADPH + 2 H+ <=> 2,4-Dichloro-3-oxoadipate + 2 NADP+ + Hydrochloric acid (R09138, EC 1.3.1.32). Catalysed by maleylacetate reductase: K8W59_17645.
